MapMan bin: RNA biosynthesis > RNA polymerase II-dependent transcription > transcription co-activation > TFIId complex > component HAF/TAF1
Species: Oryza sativa Japonica Group
Database: MapMan bin assignment (MapMan store resource 541)
Identifier: 15.3.4.2.2
Parent bin: RNA biosynthesis > RNA polymerase II-dependent transcription > transcription co-activation > TFIId complex

Genes assigned to this bin (1):
- LOC9266475 (transcription initiation factor TFIID subunit 1-like)
